# Protein biosynthesis > ribosome biogenesis > small ribosomal subunit (SSU) > SSU processome > pre-40S ribosomal subunit nuclear assembly > assembly factor (ENP1)

Organism: Musa acuminata
Source: MapMan bin assignment (PLAZA 5.0)

Genes assigned to this bin (2):
- Ma00_g00950
- Ma07_g04420

Identifier: 17.1.3.2.1.5
Parent bin: Protein biosynthesis > ribosome biogenesis > small ribosomal subunit (SSU) > SSU processome > pre-40S ribosomal subunit nuclear assembly
